Chlorella Ohadii GEM (fayazsoleymani/c_ohadii_GEM): flavin biosynthesis I (bacteria and plants)
Organism: Chlorella ohadii
7 reactions and 14 genes.

1. adenosine kinase (ADENOSINE-KINASE-RXN), EC 2.7.1.20
   adenosine + ATP → AMP + H+ + ADP  (cytoplasm)
   Genes: KAI7844663.1

2. phenylethylamine oxidase (RXN-10817), EC 1.4.3.21, 1.4.3.4
   H2O + oxygen + 2-phenylethylamine → ammonium + hydrogen peroxide + phenylacetaldehyde  (extracellular)
   Genes: KAI7838053.1 or KAI7845494.1

3. riboflaving synthase;riboflavine synthetase;riboflavin synthase (RIBOFLAVIN-SYN-RXN), EC 2.5.1.9
   H+ + 2 6,7-dimethyl-8-(1-D-ribityl)lumazine → 5-amino-6-(D-ribitylamino)uracil + riboflavin  (cytoplasm)
   Genes: KAI7838986.1

4. Man9GlcNAc2 1,2-alpha-mannosidase (RXN-18911), EC 3.2.1.113
   Man9GlcNAc2-proteins + 4 H2O → 4 beta-D-mannopyranose + Mannosyl5-N-Glycans  (cytoplasm)
   Genes: KAI7835449.1 or KAI7837180.1

5. 3,4-dihydroxy-2-butanone 4-phosphate synthase;3,4 dihydroxy-2-butanone-4-phosphate synthase;3,4-dihydroxy-2-butanone-4-phosphate synthase (DIOHBUTANONEPSYN-RXN), EC 4.1.99.12
   D-ribulose 5-phosphate → formate + H+ + 1-deoxy-L-glycero-tetrulose 4-phosphate  (cytoplasm)
   Genes: KAI7846080.1

6. [protein]-Nomega,N'omega-dimethyl-L-arginine demethylase (RXN-20595)
   2 2-oxoglutarate + 2 oxygen + Protein-N-Nprime-omega-dimethyl-arginine → 2 CO2 + 2 formaldehyde + Protein-L-Arginines + 2 succinate  (cytoplasm)
   Genes: KAI7836381.1 or KAI7836713.1 or KAI7841865.1

7. 6-methylsalicylate synthase (2.3.1.165-RXN), EC 2.3.1.165
   acetyl-CoA + 3 malonyl-CoA + NADPH + 3 H+ → 3 CO2 + 4 CoA + 6-methylsalicylate + NADP+ + H2O  (cytoplasm)
   Genes: (KAI7839836.1 and KAI7841988.1 and KAI7841989.1) or KAI7844434.1

Genes: KAI7844663.1, KAI7838053.1, KAI7845494.1, KAI7838986.1, KAI7835449.1, KAI7837180.1, KAI7846080.1, KAI7836381.1, KAI7836713.1, KAI7841865.1, KAI7839836.1, KAI7841988.1, KAI7841989.1, KAI7844434.1